MapMan bin: Protein modification > glycosylation > N-linked glycosylation > complex N-glycan maturation > class-II glucosidase II heterodimer
Species: Secale cereale
Database: MapMan bin assignment (PLAZA 5.0)
Identifier: 18.1.1.6.2
Parent bin: Protein modification > glycosylation > N-linked glycosylation > complex N-glycan maturation
Child terms with annotated genes: Protein modification > glycosylation > N-linked glycosylation > complex N-glycan maturation > class-II glucosidase II heterodimer > subunit alpha (1); Protein modification > glycosylation > N-linked glycosylation > complex N-glycan maturation > class-II glucosidase II heterodimer > subunit beta (1)

Protein modification > glycosylation > N-linked glycosylation > complex N-glycan maturation > class-II glucosidase II heterodimer > subunit alpha (1):
GWHGASIY038183

Protein modification > glycosylation > N-linked glycosylation > complex N-glycan maturation > class-II glucosidase II heterodimer > subunit beta (1):
- GWHGASIY014828
